Penicillin and cephalosporin biosynthesis in Mycolicibacterium canariasense
Subsystem of 228230.4 (emmamglass/ProbioticsAndWomensHealth), a genome-scale metabolic model of Mycolicibacterium canariasense. It holds 5 reactions and 11 genes.
The model file names no subsystems; reactions are grouped by the subsystem or pathway that their identifiers have in BiGG, VMH, KEGG or MetaCyc, so a group may be only a fragment of its pathway.
Identifiers like psuu:Psuf_084930 are KEGG genes, often of other species, which seem to stand in for this genome's matching genes.

reaction | equation | compartment | EC | gene rule | PMID
Penicillin amidohydrolase | Penam + H2O ⇌ Carboxylic acid + 6-Aminopenicillanate | cytosol | 3.5.1.11 | psuu:Psuf_084930 | -
penicillin-N,2-oxoglutarate:oxygen oxidoreductase (ring-expanding) | Penicillin N + O2 + 2-Oxoglutarate → DAOC + H2O + CO2 + Succinate | cytosol | 1.14.20.1 | amyy:YIM_39200 | -
Cephalosporin-C acetylhdrolase | Cephalosporin C + H2O ⇌ Deacetylcephalosporin C + Acetate + H+ | cytosol | 3.1.1.41 | noa:BKM31_21045 or rrs:RoseRS_0796 or ido:I598_3177 | -
N-(5-Amino-5-Carboxypentanoyl)-L-Cysteinyl-D-Valine Synthase | H2O + 3 ATP + L-Cysteine + L-Valine + L-2-Aminoadipate → 3 PPi + 3 AMP + 6 H+ + ACV | cytosol | 6.3.2.26 | sct:SCAT_5684 | -
rxn03327 | ACV + O2 → Isopenicillin N + 2 H2O | cytosol | 1.21.3.1 | aab:A4R43_03225 or sclf:BB341_07795 or amyy:YIM_39180 or sct:SCAT_5683 or psuu:Psuf_059690 | -

Genes: psuu:Psuf_084930, amyy:YIM_39200, noa:BKM31_21045, rrs:RoseRS_0796, ido:I598_3177, aab:A4R43_03225, sclf:BB341_07795, amyy:YIM_39180, sct:SCAT_5683, psuu:Psuf_059690, sct:SCAT_5684